Phosphatidylcholine biosynthesis in Ustilago bromivora

Class: Phospholipid metabolism. Proteins placed by automatic annotation (unreviewed entries).

Member: phosphatidylethanolamine N-methyltransferase (EC 2.1.1.17). Genes: UBRO2_03572 (A0A1K0G4C0)
  a 1,2-diacyl-sn-glycero-3-phosphoethanolamine + S-adenosyl-L-methionine = a 1,2-diacyl-sn-glycero-3-phospho-N-methylethanolamine + S-adenosyl-L-homocysteine + H(+) [RHEA:11164]
Member: phosphatidyl-N-methylethanolamine N-methyltransferase (EC 2.1.1.71). Genes: UBRO2_05204 (A0A1K0GBD6)
  a 1,2-diacyl-sn-glycero-3-phospho-N,N-dimethylethanolamine + S-adenosyl-L-methionine = a 1,2-diacyl-sn-glycero-3-phosphocholine + S-adenosyl-L-homocysteine + H(+) [RHEA:32739]
  a 1,2-diacyl-sn-glycero-3-phospho-N-methylethanolamine + S-adenosyl-L-methionine = a 1,2-diacyl-sn-glycero-3-phospho-N,N-dimethylethanolamine + S-adenosyl-L-homocysteine + H(+) [RHEA:32735]
